# alpha-Linolenic acid metabolism - Pseudoalteromonas sp. MT33b
KEGG pathway psmb00592
Organism: Pseudoalteromonas sp. MT33b (Prokaryotes > Bacteria > other Gammaproteobacteria > Pseudoalteromonas)
Derived from the reference map by orthology, which does not show that the pathway is active here.
Class: Metabolism > Lipid metabolism

Reactions:
- 3-Oxo-OPC8-CoA => OPC6-CoA. OPC6-CoA + Acetyl-CoA <=> CoA + 3-Oxo-OPC8-CoA (R07891, EC 2.3.1.16). Catalysed by acetyl-CoA acyltransferase: fadA (H3302_00045), fadI (H3302_04740).
- 3-Oxo-OPC6-CoA => OPC4-CoA. OPC4-CoA + Acetyl-CoA <=> CoA + 3-Oxo-OPC6-CoA (R07895, EC 2.3.1.16). Catalysed by acetyl-CoA acyltransferase: fadA, fadI.
- 3-Oxo-OPC4-CoA => (+)-7-Isojasmonic acid CoA. (+)-7-Isojasmonic acid CoA + Acetyl-CoA <=> CoA + 3-Oxo-OPC4-CoA (R07899, EC 2.3.1.16). Catalysed by acetyl-CoA acyltransferase: fadA, fadI.
- Phosphatidylcholine => (9Z,12Z,15Z)-Octadecatrienoic acid. Phosphatidylcholine + H2O <=> 1-Acyl-sn-glycero-3-phosphocholine + (9Z,12Z,15Z)-Octadecatrienoic acid (R07859, EC 3.1.1.4). Catalysed by phospholipase A1/A2: H3302_01085.
- Phosphatidylcholine => (9Z,12Z,15Z)-Octadecatrienoic acid. Phosphatidylcholine + H2O <=> 2-Acyl-sn-glycero-3-phosphocholine + (9Z,12Z,15Z)-Octadecatrienoic acid (R07860, EC 3.1.1.32). Catalysed by phospholipase A1/A2: H3302_01085.

Compounds on the reference map, across all species:
Phosphatidylcholine; (9S,13S,15Z)-12-Oxophyto-10,15-dienoate; (9Z,15Z)-(13S)-12,13-Epoxyoctadeca-9,11,15-trienoic acid; (9S,13S,15Z)-12-Oxo-10,11-dihydrophyto-15-enoate; 13(S)-HPOT; (9Z,12Z,15Z)-Octadecatrienoic acid; (-)-Jasmonic acid; 3-Hexenol; Methyl jasmonate; Stearidonic acid; Traumatic acid; Traumatin; 3-Hexenal; 12-Oxo-9(Z)-dodecenoic acid; 13(S)-HOT; (+)-7-Isojasmonic acid; (+)-7-Isomethyljasmonate; Etherolenic acid; Colnelenic acid; 9(S)-HPOT; 9-Oxononanoic acid; 3,6-Nonadienal; 9,10-EOT; 10-OPDA; 9(S)-HOT; OPC8-CoA; trans-2-Enoyl-OPC8-CoA; 3-Oxo-OPC8-CoA; OPC6-CoA; trans-2-Enoyl-OPC6-CoA; 3-Oxo-OPC6-CoA; OPC4-CoA; trans-2-Enoyl-OPC4-CoA; 3-Oxo-OPC4-CoA; (+)-7-Isojasmonic acid CoA; 2(R)-HPOT; 2(R)-HOT; Heptadecatrienal; Norlinolenic acid; Volicitin; 17-Hydroxylinolenic acid; (3Z)-Hex-3-en-1-yl acetate; 9-Hydroxy-12-oxo-10(E),15(Z)-octadecadienoic acid; 9-Hydroxy-12-oxo-15(Z)-octadecenoic acid
